1-deoxy-D-xylulose 5-phosphate biosynthesis in Shewanella canadensis

Class: Metabolic intermediate biosynthesis. Proteins placed by automatic annotation (unreviewed entries).

Sub-pathway: 1-deoxy-D-xylulose 5-phosphate from D-glyceraldehyde 3-phosphate and pyruvate
Step 1 of 1: 1-deoxy-D-xylulose-5-phosphate synthase (EC 2.2.1.7). Genes: dxs (EKG38_18560, A0A431WPT0)
  D-glyceraldehyde 3-phosphate + pyruvate + H(+) = 1-deoxy-D-xylulose 5-phosphate + CO2 [RHEA:12605]
